Phospholipid metabolism in Lautropia mirabilis ATCC 51599

Class: Lipid metabolism. Proteins placed by automatic annotation (unreviewed entries).

Member: acyl phosphate:glycerol-3-phosphate acyltransferase (EC 2.3.1.275). Genes: plsY (HMPREF0551_1531, E7RXW0)
  an acyl phosphate + sn-glycerol 3-phosphate = a 1-acyl-sn-glycero-3-phosphate + phosphate [RHEA:34075]
Member: phosphate acyltransferase (EC 2.3.1.274). Genes: plsX (HMPREF0551_0622, E7RVB0)
  a fatty acyl-[ACP] + phosphate = an acyl phosphate + holo-[ACP] [RHEA:42292]
